# Efferocytosis - Augochlora pura
KEGG pathway apur04148
Organism: Augochlora pura (Eukaryotes > Animals > Insects > Hymenoptera)
Genes are placed on KEGG's reference pathway by orthology. The organism may not use every step.
Only part of this genome's gene assignments is listed here.
Class: Cellular Processes > Transport and catabolism

Interactions and regulation (reference wiring, genes placed by orthology)
- Key: -> activation, -| inhibition, => induced expression, =| repressed expression, --- binding, -+- dissociation, ..> indirect effect, -/- lost interaction, ... state change.
- Atp8a ... Phosphatidylserine
- Hop phosphorylates Rl
- Dsor1 phosphorylates Rl
- Rl => Serca (indirect effect)
- Serca -| Camkii (indirect effect)
- Camkii phosphorylates 144470682 [P38]
- 144470682 [P38] phosphorylates Mapk-ak2
- Rab5 --- Vps11/Dor/Car
- Mkp3 -| Rl
- Vps11 group (Vps11, Dor, Car, Vps39, Lt) --- Rab7

Genes
- 144475655: ornithine decarboxylase [K01581; EC 4.1.1.17]
- Dsor1 (144471798): mitogen-activated protein kinase kinase 1 [K04368; EC 2.7.12.2]
- Rl (144473999): mitogen-activated protein kinase 1/3 [K04371; EC 2.7.11.24]
- 144468024: caspase 7 [K04397; EC 3.4.22.60]
- Crk (144468517): C-crk adapter molecule crk [K04438]
- 144470682: p38 MAP kinase [K04441; EC 2.7.11.24]
- Mapk-ak2 (144475552): mitogen-activated protein kinase-activated protein kinase 2 [K04443; EC 2.7.11.1]
- Hop (144471602): Janus kinase 2 [K04447; EC 2.7.10.2]
- Mkp3 (144472344): dual specificity protein phosphatase [K04459; EC 3.1.3.16, 3.1.3.48]
- Camkii (144469716): calcium/calmodulin-dependent protein kinase (CaM kinase) II [K04515; EC 2.7.11.17]
- Sk2 (144469890): sphingosine kinase [K04718; EC 2.7.1.91]
- Serca (144469328): P-type Ca2+ transporter type 2A [K05853; EC 7.2.2.10]
- Crebb (144472781): cyclic AMP-responsive element-binding protein 1 [K05870]
- Tace (144469209): disintegrin and metalloproteinase domain-containing protein 17 [K06059; EC 3.4.24.86]
- 144476766: tyrosine-protein phosphatase non-receptor type 11 [K07293; EC 3.1.3.48]
- Rab14 (144476694): Ras-related protein Rab-14 [K07881]
- Rab5 (144473830): Ras-related protein Rab-5B [K07888]
- Rab7 (144471570): Ras-related protein Rab-7A [K07897; EC 3.6.5.2]
- Calr (144472110): calreticulin [K08057]
- Whd (144472502): carnitine O-palmitoyltransferase 1, liver isoform [K08765; EC 2.3.1.21]
- Ced-12 (144470355): engulfment and cell motility protein 1 [K12366]
- Atp8a (144476022): phospholipid-transporting ATPase [K14802; EC 7.6.2.1]
- Vps11 (144468398): vacuolar protein sorting-associated protein 11 [K20179]
- Dor (144468423): vacuolar protein sorting-associated protein 18 [K20181]
- Car (144478366): vacuolar protein sorting-associated protein 33A [K20182]
- Vps39 (144472350): Vam6/Vps39-like protein vacuolar protein sorting-associated protein 39 [K20183]
- Lt (144469559): vacuolar protein sorting-associated protein 41 [K20184]
- Drpr (144478788): multiple epidermal growth factor-like domains protein 10/11 [K24068]
